Molybdopterin biosynthesis in Raineyella antarctica

Class: Cofactor biosynthesis. Proteins placed by automatic annotation (unreviewed entries).

Member: molybdopterin molybdotransferase (EC 2.10.1.1). Genes: GA0111570_102135 (A0A1G6GGN9)
  adenylyl-molybdopterin + molybdate = Mo-molybdopterin + AMP + H(+) [RHEA:35047]
Member: GTP 3',8-cyclase (EC 4.1.99.22). Genes: moaA (GA0111570_1087, A0A1G6H9L2)
  GTP + AH2 + S-adenosyl-L-methionine = (8S)-3',8-cyclo-7,8-dihydroguanosine 5'-triphosphate + 5'-deoxyadenosine + L-methionine + A + H(+) [RHEA:49576]
Member: cyclic pyranopterin monophosphate synthase (EC 4.6.1.17). Genes: moaC (GA0111570_102136, A0A1G6GEE6)
  (8S)-3',8-cyclo-7,8-dihydroguanosine 5'-triphosphate = cyclic pyranopterin phosphate + diphosphate [RHEA:49580]
Other members. Genes: GA0111570_102137 (A0A1G6GEB6)
